One subsystem of EMBL GEMs Chlorobium ferrooxidans DSM 13031, a genome-scale metabolic model of Chlorobium ferrooxidans DSM 13031: 97 reactions and 25 genes.
The model file names no subsystems; reactions are grouped by the subsystem or pathway that their identifiers have in BiGG, VMH, KEGG or MetaCyc, so a group may be only a fragment of its pathway.

1. 1,2 diacylglycerol transport via flipping (periplasm to cytoplasm, n-C12:0)
   1,2-Diacyl-sn-glycerol (didodecanoyl, n-C12:0) [periplasm] -> 1,2-Diacyl-sn-glycerol (didodecanoyl, n-C12:0) [cytosol]

2. 1,2 diacylglycerol transport via flipping (periplasm to cytoplasm, n-C16:0)
   1,2-Diacyl-sn-glycerol (dihexadecanoyl, n-C16:0) [periplasm] -> 1,2-Diacyl-sn-glycerol (dihexadecanoyl, n-C16:0) [cytosol]

3. 1,2 diacylglycerol transport via flipping (periplasm to cytoplasm, n-C16:1)
   1,2-Diacyl-sn-glycerol (dihexadec-9-enoyl, n-C16:1) [periplasm] -> 1,2-Diacyl-sn-glycerol (dihexadec-9-enoyl, n-C16:1) [cytosol]

4. 1,2 diacylglycerol transport via flipping (periplasm to cytoplasm, n-C18:1)
   1,2-Diacyl-sn-glycerol (dioctadec-11-enoyl, n-C18:1) [periplasm] -> 1,2-Diacyl-sn-glycerol (dioctadec-11-enoyl, n-C18:1) [cytosol]

5. 2-Acyl-sn-glycero-3-phosphatidate (n-C16:1) transporter via facilitated diffusion (periplasm)
   2-hexadec-9-enoyl-sn-glycerol 3-phosphate [periplasm] -> 2-hexadec-9-enoyl-sn-glycerol 3-phosphate [cytosol]

6. 2-Acyl-sn-glycero-3-phosphatidate (n-C18:1) transporter via facilitated diffusion (periplasm)
   2-octadec-11-enoyl-sn-glycerol 3-phosphate [periplasm] -> 2-octadec-11-enoyl-sn-glycerol 3-phosphate [cytosol]

7. 2-Acyl-sn-glycero-3-phosphoethanolamine (n-C12:0) transporter via facilitated diffusion (periplasm)
   2-Acyl-sn-glycero-3-phosphoethanolamine (n-C12:0) [periplasm] -> 2-Acyl-sn-glycero-3-phosphoethanolamine (n-C12:0) [cytosol]

8. 2-Acyl-sn-glycero-3-phosphoethanolamine (n-C14:0) transporter via facilitated diffusion (periplasm)
   2-Acyl-sn-glycero-3-phosphoethanolamine (n-C14:0) [periplasm] -> 2-Acyl-sn-glycero-3-phosphoethanolamine (n-C14:0) [cytosol]

9. 2-Acyl-sn-glycero-3-phosphoethanolamine (n-C14:1) transporter via facilitated diffusion (periplasm)
   2-Acyl-sn-glycero-3-phosphoethanolamine (n-C14:1) [periplasm] -> 2-Acyl-sn-glycero-3-phosphoethanolamine (n-C14:1) [cytosol]

10. 2-Acyl-sn-glycero-3-phosphoethanolamine (n-C16:0) transporter via facilitated diffusion (periplasm)
   2-Acyl-sn-glycero-3-phosphoethanolamine (n-C16:0) [periplasm] -> 2-Acyl-sn-glycero-3-phosphoethanolamine (n-C16:0) [cytosol]

11. 2-Acyl-sn-glycero-3-phosphoethanolamine (n-C18:0) transporter via facilitated diffusion (periplasm)
   2-Acyl-sn-glycero-3-phosphoethanolamine (n-C18:0) [periplasm] -> 2-Acyl-sn-glycero-3-phosphoethanolamine (n-C18:0) [cytosol]

12. 2-Acyl-sn-glycero-3-phosphoglycerol (n-C16:1) transporter via facilitated diffusion (periplasm)
   2-Acyl-sn-glycero-3-phosphoglycerol (n-C16:1) [periplasm] -> 2-Acyl-sn-glycero-3-phosphoglycerol (n-C16:1) [cytosol]

13. 2-Acyl-sn-glycero-3-phosphoglycerol (n-C18:0) transporter via facilitated diffusion (periplasm)
   2-Acyl-sn-glycero-3-phosphoglycerol (n-C18:0) [periplasm] -> 2-Acyl-sn-glycero-3-phosphoglycerol (n-C18:0) [cytosol]

14. D Glycerate 2 phosphate phosphate antiporter periplasm
   Phosphate [cytosol] + D-Glycerate 2-phosphate [periplasm] -> D-Glycerate 2-phosphate [cytosol] + Phosphate [periplasm]

15. 3OXOADPt LPAREN pp RPAREN
   H+ [periplasm] + 3-Oxoadipate [periplasm] <-> H+ [cytosol] + 3-Oxoadipate [cytosol]

16. 3 Phospho D glycerate phosphate antiporter periplasm
   Phosphate [cytosol] + 3-Phospho-D-glycerate [periplasm] -> 3-Phospho-D-glycerate [cytosol] + Phosphate [periplasm]

17. 4 hydroxyphenylacetate transport in via proton symport periplasm
   H+ [periplasm] + 4-Hydroxyphenylacetate [periplasm] -> H+ [cytosol] + 4-Hydroxyphenylacetate [cytosol]
   Genes: WP_006366453.1

18. 4-hydroxy-L-threonine transport
   H+ [periplasm] + 4-Hydroxy-L-threonine [periplasm] <-> 4-Hydroxy-L-threonine [cytosol] + H+ [cytosol]

19. Cisaconitate transport periplasm
   Cis-Aconitate [periplasm] -> Cis-Aconitate [cytosol]

20. Na+/Acetate symport (periplasm)
   Acetate [periplasm] + Sodium [periplasm] <-> Acetate [cytosol] + Sodium [cytosol]
   Genes: WP_006365675.1

21. 2-oxoglutarate reversible transport via symport (periplasm)
   2-Oxoglutarate [periplasm] + H+ [periplasm] <-> 2-Oxoglutarate [cytosol] + H+ [cytosol]
   Genes: WP_006365208.1

22. D-alanyl-D-alanine (DalaDala) transport via ABC system (periplasm)
   ATP [cytosol] + H2O [cytosol] + D-Alanyl-D-alanine [periplasm] -> ADP [cytosol] + D-Alanyl-D-alanine [cytosol] + H+ [cytosol] + Phosphate [cytosol]

23. Arsenite transporter via sodium antiport (periplasm)
   Arsenite [cytosol] + Sodium [periplasm] -> Sodium [cytosol] + Arsenite [periplasm]
   Genes: WP_006366995.1

24. CO2 transporter via diffusion (periplasm)
   CO2 [periplasm] <-> CO2 [cytosol]
   Genes: none (spontaneous)

25. L-carnitine outward transport (H+ antiport)
   L-Carnitine [periplasm] + H+ [periplasm] <-> L-Carnitine [cytosol] + H+ [cytosol]
   Genes: WP_006365208.1

26. Chromate transport via ABC system (periplasm)
   ATP [cytosol] + H2O [cytosol] + Chromate [periplasm] -> ADP [cytosol] + H+ [cytosol] + Phosphate [cytosol] + Chromate [cytosol]
   Genes: WP_006367320.1 and WP_006367321.1 and WP_006367322.1 and WP_006367323.1

27. Crotonobetaine transport via ABC system (periplasm)
   ATP [cytosol] + H2O [cytosol] + Crotonobetaine [periplasm] -> ADP [cytosol] + Crotonobetaine [cytosol] + H+ [cytosol] + Phosphate [cytosol]

28. Cronobetaine outward transport (H+ antiport)
   Crotonobetaine [periplasm] + H+ [periplasm] <-> Crotonobetaine [cytosol] + H+ [cytosol]
   Genes: WP_006365208.1

29. Deoxy D ribose transport via proton symport periplasm
   H+ [periplasm] + Deoxyribose [periplasm] <-> H+ [cytosol] + Deoxyribose [cytosol]

30. Ethanol reversible transport via diffusion (periplasm)
   Ethanol [periplasm] <-> Ethanol [cytosol]
   Genes: none (spontaneous)

31. Iron (II) transport via ABC system (GTP) (periplasm)
   GTP [cytosol] + H2O [cytosol] + Fe2+ [periplasm] -> Fe2+ [cytosol] + GDP [cytosol] + H+ [cytosol] + Phosphate [cytosol]
   Genes: WP_006366261.1

32. Iron (III) transport via ABC system (GTP) (periplasm)
   GTP [cytosol] + H2O [cytosol] + Fe3+ [periplasm] -> Fe3+ [cytosol] + GDP [cytosol] + H+ [cytosol] + Phosphate [cytosol]
   Genes: WP_006366261.1

33. Enterochelin transport (secretion)
   Enterochelin [cytosol] + H+ [periplasm] -> H+ [cytosol] + Enterochelin [periplasm]
   Genes: WP_006366759.1

34. Formamide transport
   Formamide [cytosol] <-> Formamide [periplasm]

35. Sn-glycerol-3-phosphoglycerol transport via ABC system (periplasm)
   ATP [cytosol] + H2O [cytosol] + Glycerophosphoglycerol [periplasm] -> ADP [cytosol] + Glycerophosphoglycerol [cytosol] + H+ [cytosol] + Phosphate [cytosol]

36. Glycolate transport via proton symport, reversible (periplasm)
   Glycolate [periplasm] + H+ [periplasm] <-> Glycolate [cytosol] + H+ [cytosol]

37. Glycolate transport via sodium symport (periplasm)
   Glycolate [periplasm] + Sodium [periplasm] -> Glycolate [cytosol] + Sodium [cytosol]
   Genes: WP_006365675.1

38. Glycerol transport via channel (periplasm)
   Glycerol [cytosol] <-> Glycerol [periplasm]
   Genes: none (spontaneous)

39. Guanine transport in via proton symport (periplasm)
   Guanine [periplasm] + H+ [periplasm] -> Guanine [cytosol] + H+ [cytosol]
   Genes: WP_040433231.1

40. Guanine transport via diffusion (periplasm)
   Guanine [periplasm] <-> Guanine [cytosol]

41. H2O transport via diffusion (periplasm)
   H2O [periplasm] <-> H2O [cytosol]
   Genes: none (spontaneous)

42. Hydrogen transport diffusion (periplasm)
   H2 [periplasm] <-> H2 [cytosol]
   Genes: none (spontaneous)

43. Hypoxanthine transport in via proton symport (periplasm)
   H+ [periplasm] + Hypoxanthine [periplasm] -> H+ [cytosol] + Hypoxanthine [cytosol]
   Genes: WP_040433231.1

44. ICITt kt
   H+ [periplasm] + Isocitrate [periplasm] <-> H+ [cytosol] + Isocitrate [cytosol]

45. KDO(2)-lipid IV A transport via ABC system (periplasm)
   ATP [cytosol] + H2O [cytosol] + KDO(2)-lipid IV(A) [cytosol] -> ADP [cytosol] + H+ [cytosol] + Phosphate [cytosol] + KDO(2)-lipid IV(A) [periplasm]
   Genes: WP_006366074.1

46. Melibiose transport in via antiport (periplasm)
   Melibiose [cytosol] + H+ [periplasm] -> H+ [cytosol] + Melibiose [periplasm]

47. Methanol reversible transport via diffusion (periplasm)
   Methanol [periplasm] <-> Methanol [cytosol]
   Genes: none (spontaneous)

48. Manganese (Mn+2) transport in via proton symport (periplasm)
   H+ [periplasm] + Mn2+ [periplasm] -> H+ [cytosol] + Mn2+ [cytosol]
   Genes: WP_006366379.1

49. Methanesulfonate transport via ABC system (periplasm)
   ATP [cytosol] + H2O [cytosol] + Methanesulfonate [periplasm] -> ADP [cytosol] + H+ [cytosol] + Methanesulfonate [cytosol] + Phosphate [cytosol]

50. Nitrogen exchange, diffusion (periplasm)
   Nitrogen [periplasm] <-> Nitrogen [cytosol]

51. Ammonium transport out via K+ antiport (periplasm)
   Potassium [cytosol] + Ammonium [periplasm] -> Ammonium [cytosol] + Potassium [periplasm]
   Genes: WP_006367377.1

52. Oxaloacetate transport via proton symport 2 H  periplasm
   2 H+ [periplasm] + Oxaloacetate [periplasm] -> 2 H+ [cytosol] + Oxaloacetate [cytosol]

53. Oxalate:Formate antiporter (periplasm)
   Formate [cytosol] + Oxalate [periplasm] <-> Oxalate [cytosol] + Formate [periplasm]

54. Phosphatidate transport via ABC system (n-C12:0, periplasm)
   ATP [cytosol] + H2O [cytosol] + 1,2-didodecanoyl-sn-glycerol 3-phosphate [cytosol] -> ADP [cytosol] + H+ [cytosol] + Phosphate [cytosol] + 1,2-didodecanoyl-sn-glycerol 3-phosphate [periplasm]
   Genes: WP_006366074.1 or WP_040433197.1

55. Phosphatidate transport via ABC system (n-C16:0, periplasm)
   ATP [cytosol] + H2O [cytosol] + 1,2-dihexadecanoyl-sn-glycerol 3-phosphate [cytosol] -> ADP [cytosol] + H+ [cytosol] + Phosphate [cytosol] + 1,2-dihexadecanoyl-sn-glycerol 3-phosphate [periplasm]
   Genes: WP_006366074.1 or WP_040433197.1

56. Phosphatidate transport via ABC system (n-C16:1, periplasm)
   ATP [cytosol] + H2O [cytosol] + 1,2-dihexadec-9-enoyl-sn-glycerol 3-phosphate [cytosol] -> ADP [cytosol] + H+ [cytosol] + Phosphate [cytosol] + 1,2-dihexadec-9-enoyl-sn-glycerol 3-phosphate [periplasm]
   Genes: WP_006366074.1 or WP_040433197.1

57. Phosphatidate transport via ABC system (n-C18:1, periplasm)
   ATP [cytosol] + H2O [cytosol] + 1,2-dioctadec-11-enoyl-sn-glycerol 3-phosphate [cytosol] -> ADP [cytosol] + H+ [cytosol] + Phosphate [cytosol] + 1,2-dioctadec-11-enoyl-sn-glycerol 3-phosphate [periplasm]
   Genes: WP_006366074.1 or WP_040433197.1

58. Phenylacetic acid transport via sodium symport MSF
   Sodium [periplasm] + Phenylacetic acid [periplasm] <-> Sodium [cytosol] + Phenylacetic acid [cytosol]

59. Phosphatidylethanolamine transport via ABC system (n-C12:0, periplasm)
   ATP [cytosol] + H2O [cytosol] + Phosphatidylethanolamine (didodecanoyl, n-C12:0) [cytosol] -> ADP [cytosol] + H+ [cytosol] + Phosphate [cytosol] + Phosphatidylethanolamine (didodecanoyl, n-C12:0) [periplasm]
   Genes: WP_006366074.1 or WP_006366196.1 or WP_040433197.1

60. Phosphatidylethanolamine transport via ABC system (n-C14:0, periplasm)
   ATP [cytosol] + H2O [cytosol] + Phosphatidylethanolamine (ditetradecanoyl, n-C14:0) [cytosol] -> ADP [cytosol] + H+ [cytosol] + Phosphate [cytosol] + Phosphatidylethanolamine (ditetradecanoyl, n-C14:0) [periplasm]
   Genes: WP_006366074.1 or WP_040433197.1

61. Phosphatidylethanolamine transport via ABC system (n-C14:1, periplasm)
   ATP [cytosol] + H2O [cytosol] + Phosphatidylethanolamine (ditetradec-7-enoyl, n-C14:1) [cytosol] -> ADP [cytosol] + H+ [cytosol] + Phosphate [cytosol] + Phosphatidylethanolamine (ditetradec-7-enoyl, n-C14:1) [periplasm]
   Genes: WP_006366074.1 or WP_040433197.1

62. Phosphatidylethanolamine transport via ABC system (n-C16:0, periplasm)
   ATP [cytosol] + H2O [cytosol] + Phosphatidylethanolamine (dihexadecanoyl, n-C16:0) [cytosol] -> ADP [cytosol] + H+ [cytosol] + Phosphate [cytosol] + Phosphatidylethanolamine (dihexadecanoyl, n-C16:0) [periplasm]
   Genes: WP_006366074.1 or WP_006366196.1 or WP_040433197.1

63. Phosphatidylethanolamine transport via ABC system (n-C16:1, periplasm)
   ATP [cytosol] + H2O [cytosol] + Phosphatidylethanolamine (dihexadec-9enoyl, n-C16:1) [cytosol] -> ADP [cytosol] + H+ [cytosol] + Phosphate [cytosol] + Phosphatidylethanolamine (dihexadec-9enoyl, n-C16:1) [periplasm]
   Genes: WP_006366074.1 or WP_006366196.1 or WP_040433197.1

64. Phosphatidylethanolamine transport via ABC system (n-C18:0, periplasm)
   ATP [cytosol] + H2O [cytosol] + Phosphatidylethanolamine (dioctadecanoyl, n-C18:0) [cytosol] -> ADP [cytosol] + H+ [cytosol] + Phosphate [cytosol] + Phosphatidylethanolamine (dioctadecanoyl, n-C18:0) [periplasm]
   Genes: WP_006366074.1 or WP_006366196.1 or WP_040433197.1

65. Phosphatidylethanolamine transport via ABC system (n-C18:1, periplasm)
   ATP [cytosol] + H2O [cytosol] + Phosphatidylethanolamine (dioctadec-11-enoyl, n-C18:1) [cytosol] -> ADP [cytosol] + H+ [cytosol] + Phosphate [cytosol] + Phosphatidylethanolamine (dioctadec-11-enoyl, n-C18:1) [periplasm]
   Genes: WP_006366074.1 or WP_006366196.1 or WP_040433197.1

66. Phosphatidylglycerol transport via ABC system (n-C12:0, periplasm)
   ATP [cytosol] + H2O [cytosol] + Phosphatidylglycerol (didodecanoyl, n-C12:0) [cytosol] -> ADP [cytosol] + H+ [cytosol] + Phosphate [cytosol] + Phosphatidylglycerol (didodecanoyl, n-C12:0) [periplasm]
   Genes: WP_006366074.1 or WP_040433197.1

67. Phosphatidylglycerol transport via ABC system (n-C14:0, periplasm)
   ATP [cytosol] + H2O [cytosol] + Phosphatidylglycerol (ditetradecanoyl, n-C14:0) [cytosol] -> ADP [cytosol] + H+ [cytosol] + Phosphate [cytosol] + Phosphatidylglycerol (ditetradecanoyl, n-C14:0) [periplasm]
   Genes: WP_006366074.1 or WP_040433197.1

68. Phosphatidylglycerol transport via ABC system (n-C14:1, periplasm)
   ATP [cytosol] + H2O [cytosol] + Phosphatidylglycerol (ditetradec-7-enoyl, n-C14:1) [cytosol] -> ADP [cytosol] + H+ [cytosol] + Phosphate [cytosol] + Phosphatidylglycerol (ditetradec-7-enoyl, n-C14:1) [periplasm]
   Genes: WP_006366074.1 or WP_040433197.1

69. Phosphatidylglycerol transport via ABC system (n-C16:0, periplasm)
   ATP [cytosol] + H2O [cytosol] + Phosphatidylglycerol (dihexadecanoyl, n-C16:0) [cytosol] -> ADP [cytosol] + H+ [cytosol] + Phosphate [cytosol] + Phosphatidylglycerol (dihexadecanoyl, n-C16:0) [periplasm]
   Genes: WP_006366074.1 or WP_040433197.1

70. Phosphatidylglycerol transport via ABC system (n-C16:1, periplasm)
   ATP [cytosol] + H2O [cytosol] + Phosphatidylglycerol (dihexadec-9-enoyl, n-C16:1) [cytosol] -> ADP [cytosol] + H+ [cytosol] + Phosphate [cytosol] + Phosphatidylglycerol (dihexadec-9-enoyl, n-C16:1) [periplasm]
   Genes: WP_006366074.1 or WP_040433197.1

71. Phosphatidylglycerol transport via ABC system (n-C18:0, periplasm)
   ATP [cytosol] + H2O [cytosol] + Phosphatidylglycerol (dioctadecanoyl, n-C18:0) [cytosol] -> ADP [cytosol] + H+ [cytosol] + Phosphate [cytosol] + Phosphatidylglycerol (dioctadecanoyl, n-C18:0) [periplasm]
   Genes: WP_006366074.1 or WP_040433197.1

72. Phosphatidylglycerol transport via ABC system (n-C18:1, periplasm)
   ATP [cytosol] + H2O [cytosol] + Phosphatidylglycerol (dioctadec-11-enoyl, n-C18:1) [cytosol] -> ADP [cytosol] + H+ [cytosol] + Phosphate [cytosol] + Phosphatidylglycerol (dioctadec-11-enoyl, n-C18:1) [periplasm]
   Genes: WP_006366074.1 or WP_040433197.1

73. Phosphatidylglycerophosphate transport via ABC system (n-C12:0, periplasm)
   ATP [cytosol] + H2O [cytosol] + Phosphatidylglycerophosphate (didodecanoyl, n-C12:0) [cytosol] -> ADP [cytosol] + H+ [cytosol] + Phosphate [cytosol] + Phosphatidylglycerophosphate (didodecanoyl, n-C12:0) [periplasm]
   Genes: WP_006366074.1 or WP_006366196.1 or WP_040433197.1

74. Phosphatidylglycerophosphate transport via ABC system (n-C14:0, periplasm)
   ATP [cytosol] + H2O [cytosol] + Phosphatidylglycerophosphate (ditetradecanoyl, n-C14:0) [cytosol] -> ADP [cytosol] + H+ [cytosol] + Phosphate [cytosol] + Phosphatidylglycerophosphate (ditetradecanoyl, n-C14:0) [periplasm]
   Genes: WP_006366074.1 or WP_040433197.1

75. Phosphatidylglycerophosphate transport via ABC system (n-C14:1, periplasm)
   ATP [cytosol] + H2O [cytosol] + Phosphatidylglycerophosphate (ditetradec-7-enoyl, n-C14:1) [cytosol] -> ADP [cytosol] + H+ [cytosol] + Phosphate [cytosol] + Phosphatidylglycerophosphate (ditetradec-7-enoyl, n-C14:1) [periplasm]
   Genes: WP_006366074.1 or WP_040433197.1

76. Phosphatidylglycerophosphate transport via ABC system (n-C16:0, periplasm)
   ATP [cytosol] + H2O [cytosol] + Phosphatidylglycerophosphate (dihexadecanoyl, n-C16:0) [cytosol] -> ADP [cytosol] + H+ [cytosol] + Phosphate [cytosol] + Phosphatidylglycerophosphate (dihexadecanoyl, n-C16:0) [periplasm]
   Genes: WP_006366074.1 or WP_006366196.1 or WP_040433197.1

77. Phosphatidylglycerophosphate transport via ABC system (n-C16:1, periplasm)
   ATP [cytosol] + H2O [cytosol] + Phosphatidylglycerophosphate (dihexadec-9-enoyl, n-C16:1) [cytosol] -> ADP [cytosol] + H+ [cytosol] + Phosphate [cytosol] + Phosphatidylglycerophosphate (dihexadec-9-enoyl, n-C16:1) [periplasm]
   Genes: WP_006366074.1 or WP_006366196.1 or WP_040433197.1

78. Phosphatidylglycerophosphate transport via ABC system (n-C18:0, periplasm)
   ATP [cytosol] + H2O [cytosol] + Phosphatidylglycerophosphate (dioctadecanoyl, n-C18:0) [cytosol] -> ADP [cytosol] + H+ [cytosol] + Phosphate [cytosol] + Phosphatidylglycerophosphate (dioctadecanoyl, n-C18:0) [periplasm]
   Genes: WP_006366074.1 or WP_006366196.1 or WP_040433197.1

79. Phosphatidylglycerophosphate transport via ABC system (n-C18:1, periplasm)
   ATP [cytosol] + H2O [cytosol] + Phosphatidylglycerophosphate (dioctadec-11-enoyl, n-C18:1) [cytosol] -> ADP [cytosol] + H+ [cytosol] + Phosphate [cytosol] + Phosphatidylglycerophosphate (dioctadec-11-enoyl, n-C18:1) [periplasm]
   Genes: WP_006366074.1 or WP_006366196.1 or WP_040433197.1

80. Protoheme transport via ABC system (periplasm), EC 3.6.3.41
   ATP [cytosol] + H2O [cytosol] + Protoheme [cytosol] -> ADP [cytosol] + H+ [cytosol] + Phosphate [cytosol] + Protoheme [periplasm]
   Genes: WP_006366780.1 and WP_006367115.1 and WP_006367360.1

81. Na+/Propionate symporter (periplasm)
   Sodium [periplasm] + Propionate (n-C3:0) [periplasm] -> Sodium [cytosol] + Propionate (n-C3:0) [cytosol]
   Genes: WP_006366916.1

82. L-Prolinylglycine (Pro-Gly) transport via ABC system (periplasm)
   ATP [cytosol] + H2O [cytosol] + L-Prolinylglycine [periplasm] -> ADP [cytosol] + H+ [cytosol] + Phosphate [cytosol] + L-Prolinylglycine [cytosol]

83. L-proline reversible transport via proton symport (periplasm)
   H+ [periplasm] + L-Proline [periplasm] <-> H+ [cytosol] + L-Proline [cytosol]
   Genes: WP_006365208.1

84. Na+/Proline-L symporter (periplasm)
   Sodium [periplasm] + L-Proline [periplasm] -> Sodium [cytosol] + L-Proline [cytosol]
   Genes: WP_006366916.1

85. D-ribose transport via ABC system (periplasm), EC 3.6.3.17
   ATP [cytosol] + H2O [cytosol] + D-Ribose [periplasm] -> ADP [cytosol] + H+ [cytosol] + Phosphate [cytosol] + D-Ribose [cytosol]
   Genes: WP_006365855.1

86. Shikimate transport in via proton symport (periplasm)
   H+ [periplasm] + Shikimate [periplasm] -> H+ [cytosol] + Shikimate [cytosol]
   Genes: WP_006365208.1

87. Sulfite transport via ABC system (periplasm)
   ATP [cytosol] + H2O [cytosol] + Sulfite [periplasm] -> ADP [cytosol] + H+ [cytosol] + Phosphate [cytosol] + Sulfite [cytosol]
   Genes: WP_006367320.1 and WP_006367321.1 and WP_006367322.1 and WP_006367323.1

88. Arsenate reversible transport via symport (periplasm)
   H+ [periplasm] + Arsenate [periplasm] <-> Arsenate [cytosol] + H+ [cytosol]

89. Arsenate transporter via sodium antiport (periplasm)
   Arsenate [cytosol] + Sodium [periplasm] -> Sodium [cytosol] + Arsenate [periplasm]
   Genes: WP_006366995.1

90. D-carnitine outward transport (H+ antiport)
   D-Carnitine [periplasm] + H+ [periplasm] <-> D-Carnitine [cytosol] + H+ [cytosol]
   Genes: WP_006365208.1

91. L-carnitine/D-carnitine antiporter (periplasm)
   D-Carnitine [cytosol] + L-Carnitine [periplasm] -> L-Carnitine [cytosol] + D-Carnitine [periplasm]

92. D-arabinose transport via proton symport (periplasm)
   H+ [periplasm] + D Arabinose [periplasm] -> H+ [cytosol] + D Arabinose [cytosol]

93. D-arabinose transport via proton antiport (periplasm)
   H+ [periplasm] + D Arabinose [cytosol] -> H+ [cytosol] + D Arabinose [periplasm]

94. Glutathione export via ABC system (cytoplasm to periplasm)
   ATP [cytosol] + Reduced glutathione [cytosol] + H2O [cytosol] -> ADP [cytosol] + H+ [cytosol] + Phosphate [cytosol] + Reduced glutathione [periplasm]
   Genes: WP_040433197.1

95. Reduced glutathione via ABC system (periplasm)
   ATP [cytosol] + H2O [cytosol] + Reduced glutathione [periplasm] -> ADP [cytosol] + Reduced glutathione [cytosol] + H+ [cytosol] + Phosphate [cytosol]

96. Indole transport via proton symport, irreversible (periplasm)
   H+ [cytosol] + Indole [cytosol] -> H+ [periplasm] + Indole [periplasm]
   Genes: WP_006365767.1 or (WP_006365767.1 and WP_006365768.1) or (WP_006365768.1 and WP_006366530.1) or (WP_006365768.1 and WP_006365916.1 and WP_006366530.1)

97. Indole transport via proton symport, reversible (periplasm)
   H+ [periplasm] + Indole [periplasm] <-> H+ [cytosol] + Indole [cytosol]

Subsystem: Transport, Inner Membrane